A KEGG organism pathway
Organism: Paenarthrobacter nicotinovorans (Prokaryotes > Bacteria > Actinomycetota > Paenarthrobacter)
The steps and any description are KEGG's general ones. This genome's genes are matched to them by orthology.
Only part of this genome's gene assignments is listed here.

## Interactions and regulation (reference wiring, genes placed by orthology)
* Key: -> activation, -| inhibition, => induced expression, =| repressed expression, --- binding, -+- dissociation, ..> indirect effect, -/- lost interaction, ... state change.
* ptsP -> JMY29_01510 [ptsH]/JMY29_10510 [ptsH]/JMY29_18705 [ptsH] (phosphorylation)
* JMY29_01510 [ptsH]/JMY29_10510 [ptsH]/JMY29_18705 [ptsH] -> JMY29_18690 [mtlA] (phosphorylation)
* JMY29_18690 [mtlA] is linked to D-Mannitol 1-phosphate (relation type not given)
* JMY29_01510 [ptsH]/JMY29_10510 [ptsH]/JMY29_18705 [ptsH] -> JMY29_01515 [fruA]/JMY29_13770 [fruB] (phosphorylation)
* JMY29_01520 [fruK] is linked to beta-D-Fructose 1,6-bisphosphate (relation type not given)
* Mannitol is linked to JMY29_18690 [mtlA] (relation type not given)

## Genes
* JMY29_01520: 1-phosphofructokinase family hexose kinase [K00882; EC 2.7.1.56]
* JMY29_13770: PTS sugar transporter subunit IIA [K02768; EC 2.7.1.202]
* JMY29_01515: fructose-specific PTS transporter subunit EIIC [K02770; EC 2.7.1.202]
* JMY29_01510: HPr family phosphocarrier protein [K02784]
* JMY29_10510: HPr family phosphocarrier protein [K02784]
* JMY29_18705: HPr family phosphocarrier protein [K02784]
* JMY29_18690: PTS mannitol transporter subunit IICBA [K02800; EC 2.7.1.197]
* ptsP (JMY29_18700): phosphoenolpyruvate--protein phosphotransferase [K08483; EC 2.7.3.9]

The pathway described above: Phosphotransferase system (PTS) - Paenarthrobacter nicotinovorans
KEGG pathway pnv02060
Class: Environmental Information Processing > Membrane transport

The phosphoenolpyruvate (PEP)-dependent phosphotransferase system (PTS) is a major mechanism used by bacteria for uptake of carbohydrates, particularly hexoses, hexitols, and disaccharides, where the source of energy is from PEP. The PTS consists of two general components, enzyme I (EI) and histidine phosphocarrier protein (HPr), and of membrane-bound sugar specific permeases (enzymes II). Each enzyme II (EII) complex consists of one or two hydrophobic integral membrane domains (domains C and D) and two hydrophilic domains (domains A and B). EII complexes may exist as distinct proteins or as a single multidomain protein. The PTS catalyzes the uptake of carbohydrates and their conversion into their respective phosphoesters during transport. There are four successive phosphoryl transfers in the PTS. Initial autophosphorylation of EI, using PEP as a substrate, is followed by transfer of the phosphoryl group from EI to HPr. EIIA catalyzes the self-phosphoryl transfer from HPr after which the phosphoryl group is transferred to histidine or cysteine residues of EIIB. The sugar is transported through the membrane-bound EIIC and is phosphorylated by the appropriate sugar-specific EIIB.
